photosynthesis light reactions

Organism: Setaria italica
Source: SetariaCyc table of 20230103 (computationally predicted pathway/genome database)

Reactions in order:
1. hν [cytosol] + 2 plastoquinone + 4 H+ [out] + 2 H2O [in] => 2 plastoquinol + 4 H+ [in] + dioxygen [in] (EC 1.10.3.9; PSII-RXN)
   enzyme: photosystem II, encoded by Seita.5G228200, Seita.5G104000, Seita.5G336700, Seita.9G291000, Seita.6G208100, Seita.J002400, Seita.7G160100, Seita.7G278200, Seita.J014000, Seita.J017900, Seita.J018300, Seita.4G280300, Seita.4G174200, Seita.4G174100, Seita.3G333700, Seita.3G184900, Seita.2G166700, Seita.2G429000
2. a plastoquinol + 2 oxidized plastocyanin [in] + 2 H+ [out] => a plastoquinone + 4 H+ [in] + 2 reduced plastocyanin [in] (EC 7.1.1.6; PLASTOQUINOL--PLASTOCYANIN-REDUCTASE-RXN)
   enzyme: plastoquinol-plastocyanin reductase, encoded by Seita.1G016500, Seita.J013000, Seita.J021300
3. hν [cytosol] + a reduced plastocyanin [in] + an oxidized ferredoxin [iron-sulfur] cluster [out] => an oxidized plastocyanin [in] + a reduced ferredoxin [iron-sulfur] cluster [out] (EC 1.97.1.12; RXN-15479)
   enzyme: photosystem I, encoded by Seita.9G069300, Seita.9G105900, Seita.9G342500, Seita.1G032100, Seita.J011100, Seita.7G092700, Seita.J019800, Seita.J019900, Seita.2G308600
4. NADP+ [out] + H+ [out] + 2 reduced ferredoxin [iron-sulfur] cluster [out] <=> 2 oxidized ferredoxin [iron-sulfur] cluster [out] + NADPH [out] (EC 1.18.1.2; 1.18.1.2-RXN)
   no enzyme is linked to this step in the database

Genes (30): Seita.5G228200, Seita.5G104000, Seita.5G336700, Seita.9G291000, Seita.6G208100, Seita.J002400, Seita.7G160100, Seita.7G278200, Seita.J014000, Seita.J017900, Seita.J018300, Seita.4G280300, Seita.4G174200, Seita.4G174100, Seita.3G333700, Seita.3G184900, Seita.2G166700, Seita.2G429000, Seita.1G016500, Seita.J013000, Seita.J021300, Seita.9G069300, Seita.9G105900, Seita.9G342500, Seita.1G032100, Seita.J011100, Seita.7G092700, Seita.J019800, Seita.J019900, Seita.2G308600

Identifier: PWY-101
Pathway class: Electron Transfer Chains; Photosynthesis
Part of: oxygenic photosynthesis
Expected taxonomic range: Cyanobacteriota; Dictyochophyceae; Glaucocystophyceae; Chlorarachniophyceae; Raphidophyceae; Eustigmatophyceae; Dinophyceae; Chromerida; Bacillariophyta; Cryptophyta; Haptophyceae; Xanthophyceae; Chlorophyta; Euglenozoa; Rhodophyta; Phaeophyceae; Chrysophyceae; Bacteria; Viridiplantae
Evidence in the reference record: experimental

Summary (from the reference record of this pathway):
Photosynthesis is composed of two processes, the light reactions and the dark reactions. The light reactions take place in the two photosystems - photosystem I and photosystem II, where light energy is harvested and is used to power the transfer of electrons from water, via a series of electron donors and acceptors, to the final acceptor NADP+, which is reduced to NADPH. The NADPH generated by the light reactions is used for sugar synthesis in the dark reactions. The light reactions also generate a proton motive force across the thylakoid membrane, and the proton gradient is used to synthesize ATP. There are two general chemical reactions involved in the light reactions: water oxidation in photosystem II, and NADP reduction in photosystem I. Both of the photosystems are large multiprotein complexes contained within the thylakoid membranes of all types of plants, algae and cyanobacteria, and both photosystems capture the light by means of large antennae systems, consisting of chlorophylls and carotenoids. Photosystem II (PSII) utilizes solar energy for splitting water molecules, and transfers the electrons obtained from the water molecule via an electron transfer chain that ends with a plastoquinone. The excitation of the photosystem II reaction center (RC) via light absorption by chlorophylls in the antenna drives the transfer of a very high potential electron from the cluster of four chlorophylls bound to the D1- and D2-proteins (known as P680) to a pheophytin acceptor, resulting in a P680* radical. The radical transfers the electron to a firmly bound a plastoquinone (PQ) called QA, which transfers it to a second, not firmly bound PQ, called QB. When QB is fully reduced and protonated to PLASTOQUINOL-1 (PQH2) form, it diffuses from the QB-binding site into the lipid matrix of the membrane (for more information see photosystem II). The path between the two photosystems is not direct. The QB plastoquinone first transfers the electrons to a third complex, the plastoquinol--plastocyanin reductase (better known as the cytochrome b6f complex monomer), where the electrons are transferred to the protein plastocyanin. Finally plastocyanin travels to photosystem I, and delivers the electrons to one of its components, P700, which is located on the inside of the thylakoids (the lumen). photosystem I (PS I) catalyzes the light driven electron transfer from plastocyanin to a ferredoxin, which is on the stromal side of the membrane. As in photosystem II, photosystem I performs both light capturing and electron transfer. The light capturing is performed by the large antenna system that consists of 90 antenna chlorophylls and 22 carotenoids. The electron transport chain consists of six chlorophylls, two phylloquinones and three [4Fe-4S] iron-sulfur clusters. The electron transfer chain of PS I starts with P700, a heterodimer of a chlorophyll a and a chlorophyll a' (the C13 epimer of chlorophyll a). As in photosystem II, a high energy electron is removed from P700 after excitation by light, and that electron is transferred through the system. The role of the electron delivered from photosystem II by plastocyanin is to re-reduce P700. From P700 the electron is transferred stepwise to A (a chlorophyll a molecule), A0 (another chlorophyll a molecule), A1 (a phylloquinone molecule) and then through three 4Fe4S clusters, named FX, FA and FB. From the terminal 4Fe4S cluster, FB, the electron is transferred to the 2Fe2S cluster of a ferredoxin, which leaves photosystem I and transfers the electron to the ferredoxin-NADP oxidoreductase (EC 1.18.1.2), where NADP+ is finally reduced to NADPH. Under conditions of iron limitation, a flavodoxin may replace the ferredoxin [PMID 15977059]. Cyanobacterial PS I can exist in both trimeric and monomeric forms. The trimeric form has been shown to be the prominent oligomeric state at low light intensity. The monomeric unit of PSI from Synechococcus elongatus consists of 12 protein subunits, to which 127 cofactors are non-covalently bound. Some components of photosystem I and photosystem II in plants are different from those in photosynthetic microbes.
